# Phytohormone action > jasmonic acid

Organism: Digitaria exilis
Source: MapMan bin assignment (PLAZA 5.0)

Phytohormone action > jasmonic acid > biosynthesis (15):
- Dexi1A01G0007710
- Dexi1A01G0009340
- Dexi1B01G0007540
- Dexi2A01G0015260
- Dexi3B01G0002660
- Dexi4B01G0000170
- Dexi4B01G0006440
- Dexi6A01G0017900
- Dexi6B01G0016560
- Dexi7A01G0015210
- Dexi7B01G0015970
- Dexi9A01G0007400
- Dexi9A01G0031680
- Dexi9B01G0007060
- Dexi9B01G0030530

Phytohormone action > jasmonic acid > perception and signal transduction (13):
- Dexi2A01G0033140
- Dexi2B01G0031970
- Dexi3A01G0022270
- Dexi3B01G0022990
- Dexi5A01G0032860
- Dexi5B01G0032960
- Dexi6B01G0016530
- Dexi9A01G0024410
- Dexi9A01G0033050
- Dexi9A01G0040380
- Dexi9B01G0023740
- Dexi9B01G0031840
- Dexi9B01G0039470

Phytohormone action > jasmonic acid > conjugation and degradation (7):
Dexi8A01G0011570 Dexi3A01G0003030 Dexi3B01G0015400 Dexi3B01G0003100 Dexi8B01G0010450 Dexi5A01G0001550 Dexi5B01G0001560

Identifier: 11.7
Parent bin: Phytohormone action
Child terms with annotated genes: Phytohormone action > jasmonic acid > biosynthesis (15); Phytohormone action > jasmonic acid > perception and signal transduction (13); Phytohormone action > jasmonic acid > conjugation and degradation (7)
